EMBL GEMs Clostridium taeniosporum 1 k: Inorganic Ion Transport and Metabolism
Organism: Clostridium taeniosporum 1 k
27 reactions and 11 genes.
The model file names no subsystems; reactions are grouped by the subsystem or pathway that their identifiers have in BiGG, VMH, KEGG or MetaCyc, so a group may be only a fragment of its pathway.

reaction | equation | compartment | EC | gene rule | PMID
CAt6pp: Calcium / sodium antiporter (1:1) | Calcium [cytosol] + Sodium [periplasm] <=> Sodium [cytosol] + Calcium [periplasm] | several | - | WP_069679264.1 | -
CLt3_2pp: Chloride transport out via proton antiport (2:1) (periplasm) | H+ [cytosol] + 2 Chloride [periplasm] => 2 Chloride [cytosol] + H+ [periplasm] | several | - | WP_069679471.1 | -
MG2uabcpp: Magnesium (Mg+2) ABC transporter (ubtake, periplasm) | ATP [cytosol] + H2O [cytosol] + Magnesium [periplasm] => ADP [cytosol] + H+ [cytosol] + Magnesium [cytosol] + Phosphate [cytosol] | several | 3.6.3.2 | WP_069678665.1 or WP_069679785.1 or WP_069680916.1 | -
MOBDabcpp: Molybdate transport via ABC system (periplasm) | ATP [cytosol] + H2O [cytosol] + Molybdate [periplasm] => ADP [cytosol] + H+ [cytosol] + Molybdate [cytosol] + Phosphate [cytosol] | several | 3.6.3.29 | - | -
N2Otpp: Nitrious oxide transport (diffusion) | Nitrous oxide [periplasm] <=> Nitrous oxide [cytosol] | several | - | none (spontaneous) | -
NH4tpp: Ammonia reversible transport (periplasm) | Ammonium [periplasm] <=> Ammonium [cytosol] | several | - | none (spontaneous) | -
NO2t2rpp: Nitrite transport in via proton symport, reversible (periplasm) | H+ [periplasm] + Nitrite [periplasm] <=> H+ [cytosol] + Nitrite [cytosol] | several | - | - | -
SO4t2pp: Sulfate transport in via proton symport (periplasm to cytoplasm) | H+ [periplasm] + Sulfate [periplasm] => H+ [cytosol] + Sulfate [cytosol] | several | - | WP_069680924.1 | -
CD2abcpp: Cadmium (Cd+2) ABC transporter (periplasm) | ATP [cytosol] + Cadmium [cytosol] + H2O [cytosol] => ADP [cytosol] + H+ [cytosol] + Phosphate [cytosol] + Cadmium [periplasm] | several | 3.6.3.46 | WP_069681192.1 | -
CD2tpp: Cadmium (+2) transport in via permease (no H+) | Cadmium [periplasm] => Cadmium [cytosol] | several | - | WP_069679831.1 | -
CD2t3pp: Cadmium (Cd+2) transport out via proton antiport (periplasm) | Cadmium [cytosol] + H+ [periplasm] => H+ [cytosol] + Cadmium [periplasm] | several | - | WP_069680731.1 | -
COBALT2abcpp: Cobalt (Co+2) ABC transporter (periplasm) | ATP [cytosol] + Co2+ [cytosol] + H2O [cytosol] => ADP [cytosol] + H+ [cytosol] + Phosphate [cytosol] + Co2+ [periplasm] | several | - | WP_069681192.1 | -
COBALT2tpp: Cobalt transport in via permease (no H+) | Co2+ [periplasm] => Co2+ [cytosol] | several | - | WP_069679831.1 | -
COBALT2t3pp: Cobalt (Co+2) transport out via proton antiport (periplasm) | Co2+ [cytosol] + H+ [periplasm] => H+ [cytosol] + Co2+ [periplasm] | several | - | WP_069680731.1 | -
CU2abcpp: Copper (Cu+2) ABC transporter (periplasm) | ATP [cytosol] + Cu2+ [cytosol] + H2O [cytosol] => ADP [cytosol] + H+ [cytosol] + Phosphate [cytosol] + Cu2+ [periplasm] | several | 3.6.3.4 | WP_069681192.1 | -
CU2tpp: Copper transport in via permease (no H+) | Cu2+ [periplasm] => Cu2+ [cytosol] | several | - | WP_069679831.1 | -
FE2abcpp: Iron (II) transport via ABC system (periplasm) | ATP [cytosol] + H2O [cytosol] + Fe2+ [periplasm] => ADP [cytosol] + Fe2+ [cytosol] + H+ [cytosol] + Phosphate [cytosol] | several | - | WP_069678409.1 | -
FE2t3pp: Iron (Fe+2) transport out via proton antiport (periplasm) | Fe2+ [cytosol] + H+ [periplasm] => H+ [cytosol] + Fe2+ [periplasm] | several | - | WP_069680731.1 | -
FE2tpp: Iron (+2) transport in via permease (no H+) | Fe2+ [periplasm] => Fe2+ [cytosol] | several | - | WP_069679831.1 | -
MN2t3pp: Manganese (Mn+2) transport out via proton antiport (periplasm) | Mn2+ [cytosol] + H+ [periplasm] => H+ [cytosol] + Mn2+ [periplasm] | several | - | WP_069680731.1 | -
MN2tpp: Manganese transport in via permease (no H+) | Mn2+ [periplasm] => Mn2+ [cytosol] | several | - | WP_069679831.1 | -
NI2abcpp: Nickle (Ni+2) ABC transporter (periplasm) | ATP [cytosol] + H2O [cytosol] + Nickel [cytosol] => ADP [cytosol] + H+ [cytosol] + Phosphate [cytosol] + Nickel [periplasm] | several | 3.6.3.24 | WP_069681192.1 | -
NI2uabcpp: Nickel transport via ABC system (uptake, periplasm) | ATP [cytosol] + H2O [cytosol] + Nickel [periplasm] => ADP [cytosol] + H+ [cytosol] + Nickel [cytosol] + Phosphate [cytosol] | several | 3.6.3.24 | WP_069680916.1 | -
NI2t3pp: Nickle (Ni+2) transport out via proton antiport (periplasm) | Nickel [cytosol] + H+ [periplasm] => H+ [cytosol] + Nickel [periplasm] | several | - | WP_069680731.1 | -
ZN2abcpp: Zinc (Zn+2) ABC transporter, efflux (periplasm) | ATP [cytosol] + H2O [cytosol] + Zinc [cytosol] => ADP [cytosol] + H+ [cytosol] + Phosphate [cytosol] + Zinc [periplasm] | several | 3.6.3.5 | WP_069678675.1 or WP_069681192.1 | -
ZN2tpp: Zinc transport in via permease (no H+) | Zinc [periplasm] => Zinc [cytosol] | several | - | WP_069679831.1 | -
ZN2t3pp: Zinc (Zn+2) transport out via proton antiport (periplasm) | Zinc [cytosol] + H+ [periplasm] => H+ [cytosol] + Zinc [periplasm] | several | - | WP_069680731.1 | -

Genes: WP_069679264.1, WP_069681192.1, WP_069680731.1, WP_069679831.1, WP_069679471.1, WP_069678409.1, WP_069678665.1, WP_069679785.1, WP_069680916.1, WP_069680924.1, WP_069678675.1